Carbon fixation pathways in prokaryotes - Streptomyces koyangensis
KEGG pathway sky00720
Organism: Streptomyces koyangensis (Prokaryotes > Bacteria > Actinomycetota > Streptomyces)
Projected from a reference pathway through KEGG orthologs, so not all of it need apply to this organism.
Class: Metabolism > Energy metabolism

Phosphate acetyltransferase-acetate kinase pathway, acetyl-CoA => acetate (module M00579, complete in this genome)
1) Acetyl-CoA <=> Acetyl phosphate. Acetyl-CoA + Orthophosphate <=> CoA + Acetyl phosphate (R00230, EC 2.3.1.8). Catalysed by phosphate acetyltransferase: D0C37_08610.
2) Acetyl phosphate <=> Acetate. ATP + Acetate <=> ADP + Acetyl phosphate (R00315, EC 2.7.2.1). Catalysed by acetate kinase: D0C37_08615.

Reductive citrate cycle (Arnon-Buchanan cycle) (module M00173, partly present)
1) Acetyl-CoA => Pyruvate. 2 Reduced ferredoxin + Acetyl-CoA + CO2 + 2 H+ <=> 2 Oxidized ferredoxin + Pyruvate + CoA (R01196, EC 1.2.7.11). Catalysed by 2-oxoglutarate/2-oxoacid ferredoxin oxidoreductase subunit alpha: D0C37_19990; 2-oxoglutarate/2-oxoacid ferredoxin oxidoreductase subunit beta: D0C37_19985.
2) Pyruvate => Phosphoenolpyruvate. ATP + Pyruvate + Orthophosphate <=> AMP + Phosphoenolpyruvate + Diphosphate (R00206, EC 2.7.9.1). Catalysed by pyruvate, orthophosphate dikinase: D0C37_23975.
3) Phosphoenolpyruvate => Oxaloacetate. Orthophosphate + Oxaloacetate <=> H2O + Phosphoenolpyruvate + CO2 (R00345, EC 4.1.1.31). Catalysed by phosphoenolpyruvate carboxylase: D0C37_12065.
4) Oxaloacetate => (S)-Malate. (S)-Malate + NAD+ <=> Oxaloacetate + NADH + H+ (R00342, EC 1.1.1.37). Catalysed by malate dehydrogenase: D0C37_21060.
5) (S)-Malate <=> Fumarate. (S)-Malate <=> Fumarate + H2O (R01082, EC 4.2.1.2). Catalysed by fumarate hydratase, class I: D0C37_22310; fumarate hydratase, class II: D0C37_22295.
6) Fumarate <=> Succinate. Quinone + Succinate <=> Hydroquinone + Fumarate (R02164, EC 1.3.5.1). Catalysed by succinate dehydrogenase flavoprotein subunit: D0C37_21340, D0C37_30370; succinate dehydrogenase iron-sulfur subunit: D0C37_21335, D0C37_30375; succinate dehydrogenase cytochrome b subunit: sdhC (D0C37_21350), D0C37_30365; succinate dehydrogenase membrane anchor subunit: D0C37_21345.
7) Succinate => Succinyl-CoA. ATP + Succinate + CoA <=> ADP + Orthophosphate + Succinyl-CoA (R00405, EC 6.2.1.5). Catalysed by succinyl-CoA synthetase alpha subunit: D0C37_21000; succinyl-CoA synthetase beta subunit: D0C37_20995.
8) Succinyl-CoA => 2-Oxoglutarate. 2 Reduced ferredoxin + Succinyl-CoA + CO2 + 2 H+ <=> 2 Oxidized ferredoxin + 2-Oxoglutarate + CoA (R01197, EC 1.2.7.11, 1.2.7.3). Catalysed by 2-oxoglutarate/2-oxoacid ferredoxin oxidoreductase subunit alpha: D0C37_19990; 2-oxoglutarate/2-oxoacid ferredoxin oxidoreductase subunit beta: D0C37_19985; 2-oxoglutarate ferredoxin oxidoreductase subunit delta: D0C37_22630.
9) 2-Oxoglutarate => Isocitrate. Isocitrate + NADP+ <=> 2-Oxoglutarate + CO2 + NADPH + H+ (R00267, EC 1.1.1.42). Catalysed by isocitrate dehydrogenase: D0C37_28305.
10) Isocitrate => cis-Aconitate. Isocitrate <=> cis-Aconitate + H2O (R01900, EC 4.2.1.3). Catalysed by aconitate hydratase A / 2-methylisocitrate dehydratase: acnA (D0C37_05335).
11) cis-Aconitate => Citrate. Citrate <=> cis-Aconitate + H2O (R01325, EC 4.2.1.3). Catalysed by aconitate hydratase A / 2-methylisocitrate dehydratase: acnA.
12) Citrate => (3S)-Citryl-CoA. Reaction R01322. No gene is listed for this step.
13) (3S)-Citryl-CoA => Oxaloacetate + Acetyl-CoA. Reaction R00354. No gene is listed for this step.

Further reactions
- (S)-Methylmalonyl-CoA => (R)-Methylmalonyl-CoA. (R)-Methylmalonyl-CoA <=> (S)-Methylmalonyl-CoA (R02765, EC 5.1.99.1). Catalysed by methylmalonyl-CoA/ethylmalonyl-CoA epimerase: mce (D0C37_08840).
- (R)-Methylmalonyl-CoA <=> Succinyl-CoA (R00833, EC 5.4.99.2). Catalysed by methylmalonyl-CoA mutase: D0C37_25145, D0C37_25150.
- Acetoacetyl-CoA => Acetyl-CoA. 2 Acetyl-CoA <=> CoA + Acetoacetyl-CoA (R00238, EC 2.3.1.9). Catalysed by acetyl-CoA C-acetyltransferase: D0C37_02480, D0C37_03045, D0C37_08835, D0C37_11705, D0C37_19565.
- 10-Formyltetrahydrofolate => 5,10-Methenyltetrahydrofolate. 5,10-Methenyltetrahydrofolate + H2O <=> 10-Formyltetrahydrofolate + H+ (R01655, EC 3.5.4.9). Catalysed by methylenetetrahydrofolate dehydrogenase (NADP+) / methenyltetrahydrofolate cyclohydrolase: D0C37_21035, D0C37_28340.
- 5,10-Methenyltetrahydrofolate => 5,10-Methylenetetrahydrofolate. 5,10-Methylenetetrahydrofolate + NADP+ <=> 5,10-Methenyltetrahydrofolate + NADPH (R01220, EC 1.5.1.5). Catalysed by methylenetetrahydrofolate dehydrogenase (NADP+) / methenyltetrahydrofolate cyclohydrolase: D0C37_21035, D0C37_28340.
- 5,10-Methylenetetrahydrofolate => 5-Methyltetrahydrofolate. 5-Methyltetrahydrofolate + NAD+ <=> 5,10-Methylenetetrahydrofolate + NADH + H+ (R07168, EC 1.5.1.54). Catalysed by methylenetetrahydrofolate reductase (NADH): metF (D0C37_25760).
- Acetate => Acetyl-CoA. ATP + Acetate + CoA <=> AMP + Diphosphate + Acetyl-CoA (R00235, EC 6.2.1.1). Catalysed by acetyl-CoA synthetase: D0C37_04525, acs (D0C37_17880).

Modules complete in this genome
- Phosphate acetyltransferase-acetate kinase pathway, acetyl-CoA => acetate (M00579)
